Pathway: Pentose phosphate pathway - Thermotoga maritima MSB8
KEGG pathway tmw00030
Organism: Thermotoga maritima MSB8 (Prokaryotes > Bacteria > Thermotogota > Thermotoga)
The steps and any description are KEGG's general ones. This genome's genes are matched to them by orthology.
Class: Metabolism > Carbohydrate metabolism

Pentose phosphate pathway (Pentose phosphate cycle) (module M00004, complete in this genome):
1. beta-D-Glucose 6-phosphate => D-Glucono-1,5-lactone 6-phosphate. beta-D-Glucose 6-phosphate + NADP+ <=> D-Glucono-1,5-lactone 6-phosphate + NADPH + H+ (R02736, EC 1.1.1.363, 1.1.1.49). Catalysed by glucose-6-phosphate 1-dehydrogenase: THMA_1179. Alternatively: beta-D-Glucose 6-phosphate + NAD+ <=> D-Glucono-1,5-lactone 6-phosphate + NADH + H+ (R10907, EC 1.1.1.363). Catalysed by glucose-6-phosphate 1-dehydrogenase: THMA_1179.
2. D-Glucono-1,5-lactone 6-phosphate => 6-Phospho-D-gluconate. D-Glucono-1,5-lactone 6-phosphate + H2O <=> 6-Phospho-D-gluconate (R02035, EC 3.1.1.31). Catalysed by 6-phosphogluconolactonase: THMA_1178.
3. 6-Phospho-D-gluconate => D-Ribulose 5-phosphate. 6-Phospho-D-gluconate + NADP+ <=> D-Ribulose 5-phosphate + CO2 + NADPH + H+ (R01528, EC 1.1.1.44). Catalysed by 6-phosphogluconate dehydrogenase: THMA_0444. Alternatively: 6-Phospho-D-gluconate + NAD+ <=> D-Ribulose 5-phosphate + CO2 + NADH + H+ (R10221, EC 1.1.1.343). Catalysed by 6-phosphogluconate dehydrogenase: THMA_0444.
4. D-Ribulose 5-phosphate <=> D-Xylulose 5-phosphate (R01529, EC 5.1.3.1). Catalysed by ribulose-phosphate 3-epimerase: THMA_1760.
5. From the product of step 3: D-Ribulose 5-phosphate <=> D-Ribose 5-phosphate. D-Ribose 5-phosphate <=> D-Ribulose 5-phosphate (R01056, EC 5.3.1.6). Catalysed by ribose 5-phosphate isomerase B: THMA_1102.
6. D-Ribose 5-phosphate + D-Xylulose 5-phosphate <=> Sedoheptulose 7-phosphate + D-Glyceraldehyde 3-phosphate. Sedoheptulose 7-phosphate + D-Glyceraldehyde 3-phosphate <=> D-Ribose 5-phosphate + D-Xylulose 5-phosphate (R01641, EC 2.2.1.1). Catalysed by transketolase: THMA_0976, THMA_0977, THMA_1806.
7. Sedoheptulose 7-phosphate + D-Glyceraldehyde 3-phosphate <=> D-Erythrose 4-phosphate + D-Fructose 6-phosphate (R08575, EC 2.2.1.2). Catalysed by transaldolase: THMA_0302.
8. D-Erythrose 4-phosphate + D-Xylulose 5-phosphate <=> D-Fructose 6-phosphate + D-Glyceraldehyde 3-phosphate. D-Fructose 6-phosphate + D-Glyceraldehyde 3-phosphate <=> D-Erythrose 4-phosphate + D-Xylulose 5-phosphate (R01067, EC 2.2.1.1). Catalysed by transketolase: THMA_0976, THMA_0977, THMA_1806.
9. D-Fructose 6-phosphate <=> alpha-D-Glucose 6-phosphate. alpha-D-Glucose 6-phosphate <=> D-Fructose 6-phosphate (R13199, EC 5.3.1.9). Catalysed by glucose-6-phosphate isomerase: THMA_1412.
10. alpha-D-Glucose 6-phosphate <=> beta-D-Glucose 6-phosphate (R02739, EC 5.3.1.9). Catalysed by glucose-6-phosphate isomerase: THMA_1412.

Formaldehyde assimilation, ribulose monophosphate pathway (module M00345, partly present):
1. D-Ribulose 5-phosphate + Formaldehyde <=> D-arabino-Hex-3-ulose 6-phosphate. Reaction R05338. No gene is listed for this step.
2. D-arabino-Hex-3-ulose 6-phosphate <=> D-Fructose 6-phosphate. Reaction R05339. No gene is listed for this step.
3. D-Fructose 6-phosphate => D-Fructose 1,6-bisphosphate. ATP + D-Fructose 6-phosphate <=> ADP + D-Fructose 1,6-bisphosphate (R00756, EC 2.7.1.11). Catalysed by 6-phosphofructokinase 1: THMA_0216; ATP-dependent phosphofructokinase / diphosphate-dependent phosphofructokinase: THMA_0296.
4. D-Fructose 1,6-bisphosphate <=> D-Glyceraldehyde 3-phosphate. D-Fructose 1,6-bisphosphate <=> Glycerone phosphate + D-Glyceraldehyde 3-phosphate (R01068, EC 4.1.2.13). Catalysed by fructose-bisphosphate aldolase, class II: kbaY (THMA_0280).

Further reactions:
2-Dehydro-3-deoxy-6-phospho-D-gluconate <=> D-Glyceraldehyde 3-phosphate + Pyruvate (R05605, EC 4.1.2.14). Catalysed by 2-dehydro-3-deoxyphosphogluconate aldolase / (4S)-4-hydroxy-2-oxoglutarate aldolase: THMA_0062.
D-Ribose 5-phosphate <=> 5-Phospho-alpha-D-ribose 1-diphosphate. ATP + D-Ribose 5-phosphate <=> AMP + 5-Phospho-alpha-D-ribose 1-diphosphate (R01049, EC 2.7.6.1). Catalysed by ribose-phosphate pyrophosphokinase: THMA_1669.
2-Dehydro-3-deoxy-D-gluconate => 2-Dehydro-3-deoxy-6-phospho-D-gluconate. ATP + 2-Dehydro-3-deoxy-D-gluconate <=> ADP + 2-Dehydro-3-deoxy-6-phospho-D-gluconate (R01541, EC 2.7.1.45). Catalysed by 2-dehydro-3-deoxygluconokinase: THMA_0063.
D-Fructose 6-phosphate <=> D-Fructose 1,6-bisphosphate. Diphosphate + D-Fructose 6-phosphate <=> Orthophosphate + D-Fructose 1,6-bisphosphate (R00764, EC 2.7.1.90). Catalysed by ATP-dependent phosphofructokinase / diphosphate-dependent phosphofructokinase: THMA_0296.
alpha-D-Glucose 6-phosphate <=> beta-D-Fructose 6-phosphate (R02740, EC 5.3.1.9). Catalysed by glucose-6-phosphate isomerase: THMA_1412.
D-Gluconic acid => 6-Phospho-D-gluconate. ATP + D-Gluconic acid <=> ADP + 6-Phospho-D-gluconate (R01737, EC 2.7.1.12). Catalysed by gluconokinase: THMA_0449.
D-Glycerate => 2-Phospho-D-glycerate. D-Glycerate + ATP <=> 2-Phospho-D-glycerate + ADP (R08572, EC 2.7.1.165). Catalysed by glycerate 2-kinase: THMA_1620.
D-Ribose <=> D-Ribose 5-phosphate. ATP + D-Ribose <=> ADP + D-Ribose 5-phosphate (R01051, EC 2.7.1.15). Catalysed by ribokinase: THMA_0983.
alpha-D-Ribose 1-phosphate <=> D-Ribose 5-phosphate (R01057, EC 5.4.2.7). Catalysed by phosphopentomutase: THMA_0163.
2-Deoxy-D-ribose 1-phosphate <=> 2-Deoxy-D-ribose 5-phosphate (R02749, EC 5.4.2.7). Catalysed by phosphopentomutase: THMA_0163.
2-Deoxy-D-ribose 5-phosphate <=> D-Glyceraldehyde 3-phosphate. 2-Deoxy-D-ribose 5-phosphate <=> D-Glyceraldehyde 3-phosphate + Acetaldehyde (R01066, EC 4.1.2.4). Catalysed by deoxyribose-phosphate aldolase: THMA_1594.
Deoxyribose <=> 2-Deoxy-D-ribose 5-phosphate. 2-Deoxy-D-ribose 5-phosphate + ADP <=> Deoxyribose + ATP (R02750, EC 2.7.1.15). Catalysed by ribokinase: THMA_0983.

Modules complete in this genome:
Glucuronate degradation, glucuronate => pyruvate + glyceraldehyde-3P (M00061)
Pentose phosphate pathway (Pentose phosphate cycle) (M00004)
PRPP biosynthesis, ribose-5P => PRPP (M00005)
Pentose phosphate pathway, oxidative phase, glucose-6P => ribulose-5P (M00006)
Pentose phosphate pathway, non-oxidative phase, fructose-6P => ribose-5P (M00007)
